Organism: Mus musculus
Source: Rat Genome Database disease ontology annotations
Evidence codes: ISO sequence orthology

Genes annotated directly (1):
- Celsr1 (cadherin, EGF LAG seven-pass G-type receptor 1): ISO from CTD; ISO from OMIM; ISO from ClinVar PMID:25741868

Disease: yellow nail syndrome
A syndrome that is characterized by an accumulation of protein-rich fluid (lymph) in the soft layers of tissue under the skin resulting in pleural effusions, lymphedema (due to lymphatic hypoplasia) and yellow dystrophic nails hat lack a cuticle, grow slowly, and are loose or detached.
Identifier: DOID:0050468
Synonyms: lymphedema and yellow nails; YNS
Parent terms: is a pigmentation disease; is a syndrome; is a lymphedema; is a Malformed Nails
